MVK: predicted functional interactions
Reactome functional interaction network. Organism: Homo sapiens.

- MVK has a predicted functional interaction (classifier score) with PMVK (0.91).